Organism: Planktothrix serta PCC 8927. Proteins placed by automatic annotation (unreviewed entries).

Other members. Genes: DCD (PL8927_720001, A0A7Z9BY22)

Pathway: hopanoid biosynthesis (secondary metabolite biosynthesis) in Planktothrix serta PCC 8927.
